# One carbon pool by folate - Rubrivivax gelatinosus
KEGG pathway rge00670
Organism: Rubrivivax gelatinosus (Prokaryotes > Bacteria > Betaproteobacteria > Rubrivivax)
Projected from a reference pathway through KEGG orthologs, so not all of it need apply to this organism.
Class: Metabolism > Metabolism of cofactors and vitamins

[C1-unit interconversion, prokaryotes (module M00140, complete in this genome)]
Step 1: Tetrahydrofolate <=> 5,10-Methylenetetrahydrofolate. 5,10-Methylenetetrahydrofolate + Glycine + H2O <=> Tetrahydrofolate + L-Serine (R00945, EC 2.1.2.1). Catalysed by glycine hydroxymethyltransferase: RGE_02450, glyA (RGE_38960).
Step 2: 5,10-Methylenetetrahydrofolate <=> 5,10-Methenyltetrahydrofolate. 5,10-Methylenetetrahydrofolate + NADP+ <=> 5,10-Methenyltetrahydrofolate + NADPH (R01220, EC 1.5.1.5). Catalysed by methylenetetrahydrofolate dehydrogenase (NADP+) / methenyltetrahydrofolate cyclohydrolase: folD (RGE_23620).
Step 3: 5,10-Methenyltetrahydrofolate <=> 10-Formyltetrahydrofolate. 5,10-Methenyltetrahydrofolate + H2O <=> 10-Formyltetrahydrofolate + H+ (R01655, EC 3.5.4.9). Catalysed by methylenetetrahydrofolate dehydrogenase (NADP+) / methenyltetrahydrofolate cyclohydrolase: folD.
Step 4: 10-Formyltetrahydrofolate <=> Tetrahydrofolate. Tetrahydrofolate + Formate + ATP <=> ADP + Orthophosphate + 10-Formyltetrahydrofolate (R00943, EC 6.3.4.3). Catalysed by formate--tetrahydrofolate ligase: fhs (RGE_29000).

[Cysteine biosynthesis, homocysteine + serine => cysteine (module M00338, complete in this genome)]
Step 1: L-Serine + L-Homocysteine => L-Cystathionine. L-Serine + L-Homocysteine <=> L-Cystathionine + H2O (R01290, EC 4.2.1.22). Catalysed by cystathionine beta-synthase: cbs (RGE_20080).
Step 2: L-Cystathionine => L-Cysteine. L-Cystathionine + H2O <=> L-Cysteine + Ammonia + 2-Oxobutanoate (R01001, EC 4.4.1.1). Catalysed by cystathionine gamma-lyase: metB (RGE_20070).

[Methionine degradation (module M00035, partly present)]
Step 1: L-Methionine => S-Adenosyl-L-methionine. Orthophosphate + Diphosphate + S-Adenosyl-L-methionine <=> ATP + L-Methionine + H2O (R00177, EC 2.5.1.6). Catalysed by S-adenosylmethionine synthetase: metK (RGE_05090).
Step 2: S-Adenosyl-L-methionine => S-Adenosyl-L-homocysteine. Reaction R04858. No gene is listed for this step.
Step 3: S-Adenosyl-L-homocysteine => L-Homocysteine. S-Adenosyl-L-homocysteine + H2O <=> Adenosine + L-Homocysteine (R00192, EC 3.13.2.1). Catalysed by adenosylhomocysteinase: ahcY (RGE_04990).
Step 4: L-Serine + L-Homocysteine => L-Cystathionine. Reaction R01290 (cbs), as in step 1 of module M00338.

[Further reactions]
- 5-Methyltetrahydrofolate <=> Tetrahydrofolate. 5-Methyltetrahydrofolate + L-Homocysteine <=> Tetrahydrofolate + L-Methionine (R00946, EC 2.1.1.13). Catalysed by 5-methyltetrahydrofolate--homocysteine methyltransferase: RGE_02080, metH (RGE_02540).
- Tetrahydrofolate <=> 5,10-Methylenetetrahydrofolate. [Protein]-S8-aminomethyldihydrolipoyllysine + Tetrahydrofolate <=> Dihydrolipoylprotein + 5,10-Methylenetetrahydrofolate + Ammonia (R04125, EC 2.1.2.10). Catalysed by glycine cleavage system T protein (aminomethyltransferase): gcvT (RGE_15960).
- 5,10-Methylenetetrahydrofolate <=> Dihydrofolate. dUMP + 5,10-Methylenetetrahydrofolate <=> Dihydrofolate + dTMP (R02101, EC 2.1.1.45). Catalysed by thymidylate synthase: thyA (RGE_14480), RGE_29970.
- Dihydrofolate <=> Tetrahydrofolate. Tetrahydrofolate + NAD+ <=> Dihydrofolate + NADH + H+ (R00936, EC 1.5.1.3). Catalysed by dihydrofolate reductase: folA (RGE_14470).
- Dihydrofolate <=> Tetrahydrofolate. Tetrahydrofolate + NADP+ <=> Dihydrofolate + NADPH + H+ (R00939, EC 1.5.1.3). Catalysed by dihydrofolate reductase: folA.
- 5,10-Methylenetetrahydrofolate => 5-Methyltetrahydrofolate. 5-Methyltetrahydrofolate + NAD+ <=> 5,10-Methylenetetrahydrofolate + NADH + H+ (R07168, EC 1.5.1.54). Catalysed by methylenetetrahydrofolate reductase (NADH): metF (RGE_04980).
- 5,10-Methenyltetrahydrofolate => Folinic acid. Folinic acid <=> 5,10-Methenyltetrahydrofolate + H2O (R02300, EC 2.1.2.10). Catalysed by glycine cleavage system T protein (aminomethyltransferase): gcvT.
- Folinic acid => 5,10-Methenyltetrahydrofolate. ATP + Folinic acid + H+ <=> ADP + Orthophosphate + 5,10-Methenyltetrahydrofolate (R02301, EC 6.3.3.2). Catalysed by 5-formyltetrahydrofolate cyclo-ligase: ygfA (RGE_04950).
- 5,10-Methenyltetrahydrofolate => Tetrahydrofolate. 5'-Phosphoribosylglycinamide + 5,10-Methenyltetrahydrofolate + H2O <=> 5'-Phosphoribosyl-N-formylglycinamide + Tetrahydrofolate (R04326, EC 2.1.2.2). Catalysed by phosphoribosylglycinamide formyltransferase 1: purN (RGE_34200).
- 10-Formyltetrahydrofolate => Tetrahydrofolate. 10-Formyltetrahydrofolate + H2O <=> Formate + Tetrahydrofolate (R00944, EC 3.5.1.10). Catalysed by formyltetrahydrofolate deformylase: purU (RGE_01580).
- 10-Formyltetrahydrofolate <=> Tetrahydrofolate. 10-Formyltetrahydrofolate + 5'-Phosphoribosylglycinamide <=> Tetrahydrofolate + 5'-Phosphoribosyl-N-formylglycinamide (R04325, EC 2.1.2.2). Catalysed by phosphoribosylglycinamide formyltransferase 1: purN.
- 10-Formyltetrahydrofolate <=> Tetrahydrofolate. 10-Formyltetrahydrofolate + 1-(5'-Phosphoribosyl)-5-amino-4-imidazolecarboxamide <=> Tetrahydrofolate + 1-(5'-Phosphoribosyl)-5-formamido-4-imidazolecarboxamide (R04560, EC 2.1.2.3). Catalysed by phosphoribosylaminoimidazolecarboxamide formyltransferase / IMP cyclohydrolase: purH (RGE_10210).
- L-Homocysteine => L-Methionine. S-Methyl-L-methionine + L-Homocysteine <=> 2 L-Methionine (R11063, EC 2.1.1.10). Catalysed by homocysteine S-methyltransferase: mmuM (RGE_11490).
- Folate => Tetrahydrofolate. Tetrahydrofolate + 2 NAD+ <=> Folate + 2 NADH + 2 H+ (R00937, EC 1.5.1.3). Catalysed by dihydrofolate reductase: folA.
- Folate => Tetrahydrofolate. Tetrahydrofolate + 2 NADP+ <=> Folate + 2 NADPH + 2 H+ (R00940, EC 1.5.1.3). Catalysed by dihydrofolate reductase: folA.
- Folate <=> Dihydrofolate. Dihydrofolate + NAD+ <=> Folate + NADH + H+ (R02235, EC 1.5.1.3). Catalysed by dihydrofolate reductase: folA.
- Folate <=> Dihydrofolate. Dihydrofolate + NADP+ <=> Folate + NADPH + H+ (R02236, EC 1.5.1.3). Catalysed by dihydrofolate reductase: folA.

[Other genes on the map]
- gcvP (RGE_15940): glycine dehydrogenase GcvP [K00281; EC 1.4.4.2]
- lpdA (RGE_23670): dihydrolipoamide dehydrogenase LpdA [K00382; EC 1.8.1.4]
- odhL (RGE_27720): 2-oxoglutarate dehydrogenase E3 component OdhL [K00382; EC 1.8.1.4]
- gcvH (RGE_15950): glycine cleavage system H protein GcvH [K02437]

[Modules complete in this genome]
- Tetrahydrofolate biosynthesis, GTP => THF (M00126)
- C1-unit interconversion, prokaryotes (M00140)
- Cysteine biosynthesis, homocysteine + serine => cysteine (M00338)
- Glycine cleavage system (M00621)
